MapMan bin: Protein translocation > endoplasmic reticulum > co-translational insertion system > accessory component TPR7
Species: Solanum lycopersicum
Database: MapMan bin assignment (MapMan store resource 539)
Identifier: 23.3.1.6
Parent bin: Protein translocation > endoplasmic reticulum > co-translational insertion system

Genes assigned to this bin (1):
- LOC101264634 (outer envelope protein 61)
